Pyruvate metabolism in Pseudomonas alloputida
Subsystem of 1940621.7 (emmamglass/ProbioticsAndWomensHealth), a genome-scale metabolic model of Pseudomonas alloputida. It holds 18 reactions and 34 genes.
The model file names no subsystems; reactions are grouped by the subsystem or pathway that their identifiers have in BiGG, VMH, KEGG or MetaCyc, so a group may be only a fragment of its pathway.
Gene identifiers with a prefix, such as taa:NMY3_01363, appear to be sequence matches in KEGG and can belong to other species.

- (R)-S-Lactoylglutathione <=> GSH + 2-Oxopropanal in the cytosol. (R)-S-Lactoylglutathione methylglyoxal-lyase (isomerizing) (EC 4.4.1.5), encoded by taa:NMY3_01363 or ppu:PP_3766 or bpy:Bphyt_5509 or vbo:CKY39_11680 or smic:SmB9_21370 or sna:Snas_4569.
- H2O + (R)-S-Lactoylglutathione <=> D-Lactate + GSH + H+ in the cytosol. Glyoxalase Ii (EC 3.1.2.6), encoded by ppu:PP_4144 or cprv:CYPRO_1570 or ppu:PP_0772.
- NAD + D-Lactate <=> NADH + Pyruvate + H+ in the cytosol. D-Lactate Dehydrogenase (EC 1.1.1.28), encoded by ppx:T1E_3672 or ppu:PP_1649.
- L-Lactate + 2 Cytochrome c3+ <=> Pyruvate + 2 H+ + 2 Cytochrome c2+ in the cytosol. L-Lactate Dehydrogenase (Ferricytochrome) (EC 1.1.2.3), encoded by ppu:PP_4736.
- NTP + Pyruvate <=> NDP + Phosphoenolpyruvate + H+ in the cytosol. NTP:pyruvate O2-phosphotransferase (EC 2.7.1.40), encoded by ppu:PP_4301 or ppu:PP_1362.
- H2O + CO2 + Phosphoenolpyruvate <=> Phosphate + Oxaloacetate + H+ in the cytosol. Phosphoenolpyruvate Carboxylase (EC 4.1.1.31), encoded by ppu:PP_1505.
- L-Malate + FAD <=> Oxaloacetate + FADH2 in the cytosol. (S)-Malate:(acceptor) oxidoreductase (EC 1.1.5.4), encoded by ppu:PP_0751 or ppu:PP_2925.
- Oxaloacetate + H+ => CO2 + Pyruvate in the cytosol. Oxaloacetate Carboxy-Lyase (Pyruvate-Forming) (EC 1.1.1.38, 1.1.1.40, 4.1.1.112), encoded by ppf:Pput_4334.
- H2O + ATP + Pyruvate => Phosphate + AMP + Phosphoenolpyruvate + 3 H+ in the cytosol. ATP:pyruvate, water phosphotransferase (EC 2.7.9.2), encoded by toq:HCG51_19660 or ppu:PP_2082 or hhg:XM38_040150.
- 2 Cytochrome c3+ + D-Lactate <=> Pyruvate + 2 H+ + 2 Cytochrome c2+ in the cytosol. (R)-Lactate:ferricytochrome-c 2-oxidoreductase (EC 1.1.2.4), encoded by haxi:HAALTHF_45650n.
- NAD + L-Malate <=> NADH + CO2 + Pyruvate in the cytosol. 'malic' enzyme (EC 1.1.1.38, 1.1.1.39), encoded by cyi:CBM981_0512.
- NADP + L-Malate <=> NADPH + CO2 + Pyruvate in the cytosol. Malate Dehydrogenase (Oxaloacetate Decarboxylating) (Nadp+) (EC 1.1.1.40), encoded by ppu:PP_5085.
- H2O + 2-Oxopropanal => H+ + D-Lactate in the cytosol. (R)-Lactate Hydro-Lyase (EC 4.2.1.130), encoded by amyc:CU254_23335.
- D-Lactaldehyde + NAD <=> NADH + H+ + 2-Oxopropanal in the cytosol. D-Lactaldehyde Dehydrogenase (EC 1.1.1.21, 1.1.1.78, 1.1.1.79), encoded by bhk:B4U37_21225.
- ATP + Acetate => Acetyl adenylate + PPi in the cytosol. ATP:acetate adenylyltransferase (EC 6.2.1.1), encoded by ppu:PP_4487 or ppu:PP_4702 or azz:DEW08_02685 or ppu:PP_2213 or tos:Theos_1269 or hyb:Q5W_03760.
- CoA + Acetyl adenylate <=> AMP + Acetyl-CoA + H+ in the cytosol. Acetyl Adenylate:Coa Acetyltransferase (EC 6.2.1.1), encoded by ppu:PP_4487 or ppu:PP_4702 or azz:DEW08_02685 or ppu:PP_2213 or tos:Theos_1269 or hyb:Q5W_03760.
- H2O + Acetyl-CoA + Glyoxalate => CoA + H+ + L-Malate in the cytosol. Malate Synthase (EC 2.3.3.9, 4.1.3.2), encoded by ppu:PP_0356.
- H2O + Acetyl-CoA => CoA + Acetate + H+ in the cytosol. Acetyl-CoA hydrolase (EC 3.1.2.1), encoded by rle:pRL90030.